# Cysteine and methionine metabolism - Natrinema zhouii
KEGG pathway nay00270
Organism: Natrinema zhouii (Prokaryotes > Archaea > Methanobacteriota > Natrinema)
Derived from the reference map by orthology, which does not show that the pathway is active here.
Class: Metabolism > Amino acid metabolism

Cysteine biosynthesis, serine => cysteine (module M00021, complete in this genome)
1. L-Serine <=> O-Acetyl-L-serine. L-Serine + Acetyl-CoA <=> O-Acetyl-L-serine + CoA (R00586, EC 2.3.1.30). Catalysed by serine O-acetyltransferase: cysE (HYG81_10730).
2. O-Acetyl-L-serine + Hydrogen sulfide => L-Cysteine. O-Acetyl-L-serine + Hydrogen sulfide <=> L-Cysteine + Acetate (R00897, EC 2.5.1.47). Catalysed by cysteine synthase: HYG81_14195, HYG81_15960.

Cysteine biosynthesis, homocysteine + serine => cysteine (module M00338, complete in this genome)
1. L-Serine + L-Homocysteine => L-Cystathionine. L-Serine + L-Homocysteine <=> L-Cystathionine + H2O (R01290, EC 4.2.1.22). Catalysed by cystathionine beta-synthase: HYG81_05465.
2. L-Cystathionine <=> L-Cysteine. L-Cystathionine + H2O <=> L-Cysteine + Ammonia + 2-Oxobutanoate (R01001, EC 4.4.1.1). Catalysed by cystathionine gamma-lyase: HYG81_19965, HYG81_19985, HYG81_03130.

Methionine biosynthesis, aspartate => homoserine => methionine (module M00017, partly present)
1. L-Aspartate => 4-Phospho-L-aspartate. ATP + L-Aspartate <=> ADP + 4-Phospho-L-aspartate (R00480, EC 2.7.2.4). Catalysed by aspartate kinase: HYG81_10545.
2. 4-Phospho-L-aspartate => L-Aspartate 4-semialdehyde. L-Aspartate 4-semialdehyde + Orthophosphate + NADP+ <=> 4-Phospho-L-aspartate + NADPH + H+ (R02291, EC 1.2.1.11). Catalysed by aspartate-semialdehyde dehydrogenase: asd (HYG81_00275).
3. L-Aspartate 4-semialdehyde <=> L-Homoserine. L-Homoserine + NAD+ <=> L-Aspartate 4-semialdehyde + NADH + H+ (R01773, EC 1.1.1.3). Catalysed by homoserine dehydrogenase: HYG81_07380. Alternatively: L-Homoserine + NADP+ <=> L-Aspartate 4-semialdehyde + NADPH + H+ (R01775, EC 1.1.1.3). Catalysed by homoserine dehydrogenase: HYG81_07380.
4. L-Homoserine <=> O-Succinyl-L-homoserine. Succinyl-CoA + L-Homoserine <=> CoA + O-Succinyl-L-homoserine (R01777, EC 2.3.1.46). Catalysed by homoserine O-acetyltransferase/O-succinyltransferase: metX (HYG81_10160).
5. O-Succinyl-L-homoserine => L-Cystathionine. Reaction R03260. No gene is listed for this step.
6. From the product of step 3: L-Homoserine => O-Phospho-L-homoserine. ATP + L-Homoserine <=> ADP + O-Phospho-L-homoserine (R01771, EC 2.7.1.39). Catalysed by homoserine kinase: HYG81_07770.
7. O-Phospho-L-homoserine => L-Cystathionine. Reaction R13363. No gene is listed for this step.
8. L-Cystathionine => L-Homocysteine. Reaction R01286. No gene is listed for this step.
9. L-Homocysteine => L-Methionine. 5-Methyltetrahydropteroyltri-L-glutamate + L-Homocysteine <=> Tetrahydropteroyltri-L-glutamate + L-Methionine (R04405, EC 2.1.1.14). Catalysed by 5-methyltetrahydropteroyltriglutamate--homocysteine methyltransferase: HYG81_20350, HYG81_25365, HYG81_03085, HYG81_03090.

Methionine degradation (module M00035, partly present)
1. L-Methionine => S-Adenosyl-L-methionine. Orthophosphate + Diphosphate + S-Adenosyl-L-methionine <=> ATP + L-Methionine + H2O (R00177, EC 2.5.1.6). Catalysed by S-adenosylmethionine synthetase: HYG81_14170.
2. S-Adenosyl-L-methionine => S-Adenosyl-L-homocysteine. Reaction R04858. No gene is listed for this step.
3. S-Adenosyl-L-homocysteine => L-Homocysteine. S-Adenosyl-L-homocysteine + H2O <=> Adenosine + L-Homocysteine (R00192, EC 3.13.2.1). Catalysed by adenosylhomocysteinase: HYG81_10015.
4. L-Serine + L-Homocysteine => L-Cystathionine. Reaction R01290 (HYG81_05465), as in step 1 of module M00338.

Further reactions
5'-Methylthioadenosine => S-Methyl-5-thio-D-ribose 1-phosphate. 5'-Methylthioadenosine + Orthophosphate <=> Adenine + S-Methyl-5-thio-D-ribose 1-phosphate (R01402, EC 2.4.2.28). Catalysed by 5'-methylthioadenosine phosphorylase: mtnP (HYG81_17645).
Methanethiol => L-Methionine. O-Acetyl-L-homoserine + Methanethiol <=> L-Methionine + Acetate (R00651, EC 2.5.1.49). Catalysed by O-acetylhomoserine (thiol)-lyase: HYG81_10155, HYG81_17865.
5'-Methylthioadenosine => 5'-S-Methyl-5'-thioinosine. 5'-Methylthioadenosine + H2O <=> 5'-S-Methyl-5'-thioinosine + Ammonia (R09660, EC 3.5.4.31). Catalysed by 5-methylthioadenosine/S-adenosylhomocysteine deaminase: HYG81_10025.
S-Inosyl-L-homocysteine => S-Adenosyl-L-homocysteine. S-Adenosyl-L-homocysteine + H2O <=> S-Inosyl-L-homocysteine + Ammonia (R00193, EC 3.5.4.28). Catalysed by 5-methylthioadenosine/S-adenosylhomocysteine deaminase: HYG81_10025.
L-Homoserine => O-Acetyl-L-homoserine. Acetyl-CoA + L-Homoserine <=> CoA + O-Acetyl-L-homoserine (R01776, EC 2.3.1.31). Catalysed by homoserine O-acetyltransferase/O-succinyltransferase: metX.
O-Acetyl-L-homoserine => L-Homocysteine. O-Acetyl-L-homoserine + Hydrogen sulfide <=> L-Homocysteine + Acetate (R01287, EC 2.5.1.49). Catalysed by O-acetylhomoserine (thiol)-lyase: HYG81_10155, HYG81_17865.
O-Acetyl-L-homoserine => L-Homocysteine. O-Acetyl-L-homoserine + Thiosulfate + Thioredoxin + H+ <=> L-Homocysteine + Sulfite + Thioredoxin disulfide + Acetate (R02026). Catalysed by O-acetylhomoserine (thiol)-lyase: HYG81_10155, HYG81_17865.
2-Oxobutanoate <=> (S)-2-Aminobutanoate. (S)-2-Aminobutanoate + 2-Oxoglutarate <=> 2-Oxobutanoate + L-Glutamate (R10991, EC 2.6.1.42). Catalysed by branched-chain amino acid aminotransferase: HYG81_12975, HYG81_04905.
L-Cysteine <=> Pyruvate. L-Cysteine + H2O <=> Hydrogen sulfide + Pyruvate + Ammonia (R00782, EC 4.4.1.1). Catalysed by cystathionine gamma-lyase: HYG81_19965, HYG81_19985, HYG81_03130.
3-Sulfino-L-alanine => 3-Sulfinylpyruvate. 3-Sulfino-L-alanine + 2-Oxoglutarate <=> 3-Sulfinylpyruvate + L-Glutamate (R02619, EC 2.6.1.1). Catalysed by aspartate aminotransferase: HYG81_17220, HYG81_02405, HYG81_03205.
Mercaptopyruvate => Pyruvate. Mercaptopyruvate + Thioredoxin <=> Hydrogen sulfide + Pyruvate + Thioredoxin disulfide (R03105, EC 2.8.1.2). Catalysed by thiosulfate/3-mercaptopyruvate sulfurtransferase: HYG81_11300, HYG81_11305, HYG81_25725.
L-Cysteine <=> Mercaptopyruvate. L-Cysteine + 2-Oxoglutarate <=> Mercaptopyruvate + Glutamate (R00896, EC 2.6.1.1). Catalysed by aspartate aminotransferase: HYG81_17220, HYG81_02405, HYG81_03205.
L-Cysteate <=> 3-Sulfopyruvate. L-Cysteate + 2-Oxoglutarate <=> 3-Sulfopyruvate + L-Glutamate (R02433, EC 2.6.1.1). Catalysed by aspartate aminotransferase: HYG81_17220, HYG81_02405, HYG81_03205.
L-Cystine => Thiocysteine. L-Cystine + H2O <=> Pyruvate + Ammonia + Thiocysteine (R02408, EC 4.4.1.1). Catalysed by cystathionine gamma-lyase: HYG81_19965, HYG81_19985, HYG81_03130.
3-Phosphonooxypyruvate <=> 3-Phospho-D-glycerate. 3-Phospho-D-glycerate + NAD+ <=> 3-Phosphonooxypyruvate + NADH + H+ (R01513, EC 1.1.1.95). Catalysed by D-3-phosphoglycerate dehydrogenase / 2-oxoglutarate reductase: serA (HYG81_10185), HYG81_24125.
O-Phospho-L-serine => L-Cysteine. O-Phospho-L-serine + Hydrogen sulfide <=> L-Cysteine + Orthophosphate (R07274, EC 2.5.1.47). Catalysed by cysteine synthase: HYG81_14195, HYG81_15960.
(2R)-3-Sulfolactate <=> 3-Sulfopyruvate. (2R)-3-Sulfolactate + NAD+ <=> 3-Sulfopyruvate + NADH + H+ (R07136, EC 1.1.1.37). Catalysed by malate dehydrogenase: mdh (HYG81_10810).

Modules complete in this genome
Cysteine biosynthesis, serine => cysteine (M00021)
Cysteine biosynthesis, homocysteine + serine => cysteine (M00338)
